L-asparagine biosynthesis in Romboutsia weinsteinii

Class: Amino-acid biosynthesis. Proteins placed by automatic annotation (unreviewed entries).

Sub-pathway: L-asparagine from L-aspartate (ammonia route)
Step 1 of 1: aspartate--ammonia ligase (EC 6.3.1.1). Genes: asnA (CHL78_005210, A0A371J7E5)
  L-aspartate + NH4(+) + ATP = L-asparagine + AMP + diphosphate + H(+) [RHEA:11372]
